Organism: Umezawaea tangerina. Proteins placed by automatic annotation (unreviewed entries).

Other members. Genes: pafA (CLV43_109333, A0A2T0SXM7)

Pathway: protein pupylation (protein modification) in Umezawaea tangerina.
